Type II secretion/Type IV pili in Aneurinibacillus soli CB4

Genome GCF_002355375.1 (Bacilli); 11 of 27 orthologous groups present.

- FimT, Type IV pilus assembly protein FimT or FimU (COG4970): CB4_RS07640 (WP_096464639.1, 150 aa)
- GspE, Type II secretion system/type IV pilus assembly ATPase GspE/PulE/PilB (COG2804): CB4_RS05755 (WP_096463975.1, 552 aa), CB4_RS07625 (WP_096464632.1, 372 aa), CB4_RS11120 (WP_172890860.1, 554 aa)
- GspF, Type II secretion system/type IV pilus membrane platform protein GspF/PulF/PilC (COG1459): CB4_RS05765 (WP_096467645.1, 404 aa), CB4_RS07630 (WP_231956186.1, 343 aa), CB4_RS11140 (WP_231956253.1, 404 aa)
- GspL, Type II secretion system/type IV pilus alignment protein GspL/PulL/PilM (COG4972): CB4_RS05780 (WP_096463978.1, 333 aa), CB4_RS11125 (WP_096465864.1, 346 aa)
- GspM, Type II secretion system/type IV pilus alignment protein GspM/PulM/PilN (COG3166): CB4_RS05785 (WP_096463980.1, 203 aa)
- GspO, Type II secretion system/type IV prepilin peptidase GspO/PulO/PilD (COG1989): CB4_RS05775 (WP_231956158.1, 256 aa)
- GspO, Type II secretion system/type IV prepilin peptidase GspO/PulO/PilD (COG2165): CB4_RS05740 (WP_157737813.1, 155 aa), CB4_RS07635 (WP_096464637.1, 120 aa), CB4_RS11150 (WP_096465868.1, 147 aa), CB4_RS11155 (WP_096465869.1, 637 aa)
- PilE, Type IV pilus minor pilin/pseudopilin PilE (COG4968): CB4_RS05770 (WP_096463977.1, 147 aa), CB4_RS11145 (WP_096467720.1, 161 aa)
- PilT, Type IV pilus retraction ATPase PilT/PilU (COG2805): CB4_RS05760 (WP_096463976.1, 347 aa)
- PilV, Type IV pilus minor pilin/pseudopilin PilV (COG4967): CB4_RS07645 (WP_096464641.1, 127 aa)
- PilW, Type IV pilus minor pilin/pseudopilin PilW (COG4966): CB4_RS05735 (WP_096463971.1, 258 aa)
Not found in this genome: EpsS (COG6003), GspC (COG3031), GspD (COG1450), GspN (COG6001), GspS (COG6002), ComE (COG4796), PulJ (COG4795), PilO (COG3167), FimV (COG3170), PilA (COG4969), PilF (COG3063), PilJ (COG6004), PilX (COG4726), PilY1 (COG3419), PilX2 (COG6006), PilY2 (COG6005)
